L-threonine biosynthesis in Halalkalibacillus sediminis

Class: Amino-acid biosynthesis. Proteins placed by automatic annotation (unreviewed entries).

Sub-pathway: L-threonine from L-aspartate
Step 1 of 5: aspartate kinase (EC 2.7.2.4). Genes: CEY16_02645 (A0A2I0QWI6), CEY16_04095 (A0A2I0QX95)
  L-aspartate + ATP = 4-phospho-L-aspartate + ADP [RHEA:23776]
Step 2 of 5: aspartate-semialdehyde dehydrogenase (EC 1.2.1.11). Genes: asd (CEY16_02640, A0A2I0QWF5)
  L-aspartate 4-semialdehyde + phosphate + NADP(+) = 4-phospho-L-aspartate + NADPH + H(+) [RHEA:24284]
Step 3 of 5: homoserine dehydrogenase (EC 1.1.1.3). Genes: CEY16_01320 (A0A2I0QVR6)
  L-homoserine + NADP(+) = L-aspartate 4-semialdehyde + NADPH + H(+) [RHEA:15761]
